Biotin metabolism - Gemmatimonas aurantiaca
KEGG pathway gau00780
Organism: Gemmatimonas aurantiaca (Prokaryotes > Bacteria > Gemmatimonadota > Gemmatimonas)
Derived from the reference map by orthology, which does not show that the pathway is active here.
Class: Metabolism > Metabolism of cofactors and vitamins

Biotin (vitamin H or vitamin B7) is the essential cofactor of biotin-dependent carboxylases, such as pyruvate carboxylase and acetyl-CoA carboxylase. Mammals cannot synthesize biotin, while in bacteria, fungi, and plants it is synthesized from pimelate thioester through different pathways. In E. coli and many organisms, pimelate thioester is derived from malonyl-ACP. The pathway starts with the methylation to malonyl-ACP methyl ester, followed by the fatty acid chain elongation cycle to form pimeloyl-ACP methyl ester, which is then demethylated to form pimeloyl-ACP. Pimeloyl-ACP is converted to biotin through the final four steps in the biotin bicyclic ring assembly, which are conserved among biotin-producing organisms. In B. subtilis, biotin is derived from pimeloyl-ACP formed by oxidative cleavage of long-chain acyl-ACPs. Some bacteria synthesize biotin from pimeloyl-CoA derived from pimelate. Biotin is covalently attached to biotin-dependent carboxylase by biotin protein ligase, also known as holocarboxylase synthase in mammals, to form an active holocarboxylase. After degradation of the biotinylated carboxylase into biocytin, it is further degraded by biotinidase to release free biotin, which is recycled in holocarboxylase synthesis. Biotin is catabolized by beta-oxidation of the valeric acid side chain or oxidation of sulfur in the heterocyclic ring.

## Biotin biosynthesis, pimeloyl-ACP/CoA => biotin (module M00123, complete in this genome)
1) Pimeloyl-[acyl-carrier protein] => 8-Amino-7-oxononanoate. Pimeloyl-[acyl-carrier protein] + L-Alanine <=> 8-Amino-7-oxononanoate + Acyl-carrier protein + CO2 (R10124, EC 2.3.1.47). Catalysed by 8-amino-7-oxononanoate synthase: bioF (GAU_2840).
2) New starting compound: Pimeloyl-CoA => 8-Amino-7-oxononanoate. Pimeloyl-CoA + L-Alanine <=> 8-Amino-7-oxononanoate + CoA + CO2 (R03210, EC 2.3.1.47). Catalysed by 8-amino-7-oxononanoate synthase: bioF.
3) 8-Amino-7-oxononanoate => 7,8-Diaminononanoate. S-Adenosyl-L-methionine + 8-Amino-7-oxononanoate <=> S-Adenosyl-4-methylthio-2-oxobutanoate + 7,8-Diaminononanoate (R03231, EC 2.6.1.62). Catalysed by adenosylmethionine---8-amino-7-oxononanoate aminotransferase: bioA (GAU_2841).
4) 7,8-Diaminononanoate => Dethiobiotin. ATP + 7,8-Diaminononanoate + CO2 <=> ADP + Orthophosphate + Dethiobiotin (R03182, EC 6.3.3.3). Catalysed by dethiobiotin synthetase: bioD (GAU_2842).
5) Dethiobiotin => Biotin. Dethiobiotin + Sulfur donor + 2 S-Adenosyl-L-methionine + 2 e- + 2 H+ <=> Biotin + 2 L-Methionine + 2 5'-Deoxyadenosine (R01078, EC 2.8.1.6). Catalysed by biotin synthase: bioB (GAU_2843).

## Pimeloyl-ACP biosynthesis, BioC-BioH pathway, malonyl-ACP => pimeloyl-ACP (module M00572, partly present)
1) Malonyl-[acyl-carrier protein] => Malonyl-[acp] methyl ester. Reaction R09543. No gene is listed for this step.
2) Malonyl-[acp] methyl ester => 3-Ketoglutaryl-[acp] methyl ester. Malonyl-[acp] methyl ester + Malonyl-[acyl-carrier protein] <=> 3-Ketoglutaryl-[acp] methyl ester + CO2 + Acyl-carrier protein (R10115, EC 2.3.1.179). Catalysed by 3-oxoacyl-[acyl-carrier-protein] synthase II: fabF (GAU_1635), fabF (GAU_3532), fabF (GAU_2591).
3) 3-Ketoglutaryl-[acp] methyl ester => 3-Hydroxyglutaryl-[acp] methyl ester. 3-Ketoglutaryl-[acp] methyl ester + NADPH + H+ <=> 3-Hydroxyglutaryl-[acp] methyl ester + NADP+ (R10116, EC 1.1.1.100). Catalysed by 3-oxoacyl-[acyl-carrier protein] reductase: GAU_2097, GAU_3708, GAU_3739, GAU_0289, fabG (GAU_1637), GAU_1912, GAU_0347.
4) 3-Hydroxyglutaryl-[acp] methyl ester => Enoylglutaryl-[acp] methyl ester. 3-Hydroxyglutaryl-[acp] methyl ester <=> Enoylglutaryl-[acp] methyl ester + H2O (R10117, EC 4.2.1.59). Catalysed by 3-hydroxyacyl-[acyl-carrier-protein] dehydratase: fabZ (GAU_3260).
5) Enoylglutaryl-[acp] methyl ester => Glutaryl-[acp] methyl ester. Enoylglutaryl-[acp] methyl ester + NADPH + H+ <=> Glutaryl-[acp] methyl ester + NADP+ (R10118, EC 1.3.1.10). Catalysed by enoyl-[acyl-carrier protein] reductase I: fabI (GAU_3591).
6) Glutaryl-[acp] methyl ester => 3-Ketopimeloyl-[acp] methyl ester. Glutaryl-[acp] methyl ester + Malonyl-[acyl-carrier protein] <=> 3-Ketopimeloyl-[acp] methyl ester + CO2 + Acyl-carrier protein (R10119, EC 2.3.1.179). Catalysed by 3-oxoacyl-[acyl-carrier-protein] synthase II: fabF.
7) 3-Ketopimeloyl-[acp] methyl ester => 3-Hydroxypimeloyl-[acp] methyl ester. 3-Ketopimeloyl-[acp] methyl ester + NADPH + H+ <=> 3-Hydroxypimeloyl-[acp] methyl ester + NADP+ (R10120, EC 1.1.1.100). Catalysed by 3-oxoacyl-[acyl-carrier protein] reductase: GAU_2097, GAU_3708, GAU_3739, GAU_0289, fabG, GAU_1912, GAU_0347.
8) 3-Hydroxypimeloyl-[acp] methyl ester => Enoylpimeloyl-[acp] methyl ester. 3-Hydroxypimeloyl-[acp] methyl ester <=> Enoylpimeloyl-[acp] methyl ester + H2O (R10121, EC 4.2.1.59). Catalysed by 3-hydroxyacyl-[acyl-carrier-protein] dehydratase: fabZ.
9) Enoylpimeloyl-[acp] methyl ester => Pimeloyl-[acyl-carrier protein] methyl ester. Enoylpimeloyl-[acp] methyl ester + NADPH + H+ <=> Pimeloyl-[acyl-carrier protein] methyl ester + NADP+ (R10122, EC 1.3.1.10). Catalysed by enoyl-[acyl-carrier protein] reductase I: fabI.
10) Pimeloyl-[acyl-carrier protein] methyl ester => Pimeloyl-[acyl-carrier protein]. Reaction R09725. No gene is listed for this step.

## Further reactions
  8-Amino-7-(carboxyamino)nonanoate => Dethiobiotin. 8-Amino-7-(carboxyamino)nonanoate + ATP <=> Dethiobiotin + ADP + Orthophosphate (R12934, EC 6.3.3.3). Catalysed by dethiobiotin synthetase: bioD.
  Biotin => Biotinyl-5'-AMP. ATP + Biotin <=> Diphosphate + Biotinyl-5'-AMP (R01074, EC 6.3.4.15). Catalysed by BirA family transcriptional regulator, biotin operon repressor / biotin---[acetyl-CoA-carboxylase] ligase: GAU_1534.
  Biotinyl-5'-AMP => Holo-[carboxylase]. Biotinyl-5'-AMP + Apo-[carboxylase] <=> AMP + Holo-[carboxylase] (R05145, EC 6.3.4.15). Catalysed by BirA family transcriptional regulator, biotin operon repressor / biotin---[acetyl-CoA-carboxylase] ligase: GAU_1534.

## Modules complete in this genome
  Biotin biosynthesis, pimeloyl-ACP/CoA => biotin (M00123)
